MapMan bin: Protein biosynthesis > organelle machinery > plastidial ribosome > small ribosomal subunit proteome > component psRPS17
Species: Lolium perenne
Database: MapMan bin assignment (PLAZA 5.0)
Identifier: 17.7.2.2.17
Parent bin: Protein biosynthesis > organelle machinery > plastidial ribosome > small ribosomal subunit proteome

Genes assigned to this bin (2):
- V3.Lp_chr3_0G5706
- V3.Lp_chr4_0G10344
